Guanine degradation in Kryptolebias marmoratus

Class: Purine metabolism. Proteins placed by automatic annotation (unreviewed entries).

Sub-pathway: xanthine from guanine
Step 1 of 1: guanine deaminase (EC 3.5.4.3). Genes: ENSKMAG00000006654.1 (A0A3Q2ZY33)
  guanine + H2O + H(+) = xanthine + NH4(+) [RHEA:14665]
